Complex: Predicted complex GMPS-PTPN11
Organism: Homo sapiens
Complex Portal accession: CPX-17493

Components:
GMPS (GMP synthase [glutamine-hydrolyzing], UniProt P49915)
PTPN11 (Tyrosine-protein phosphatase non-receptor type 11, UniProt Q06124)

hu.MAP: huMAP3_00767.1
Evidence: machine learning method evidence used in automatic assertion (ECO:0008004)